A KEGG organism pathway
Organism: Kryptolebias marmoratus (mangrove rivulus) (Eukaryotes > Animals > Fishes > other Teleostei)
Derived from the reference map by orthology, which does not show that the pathway is active here.

[Reaction sequence 1]
(1) Acyl-CoA + Acetyl-CoA => 3-Oxoacyl-CoA. Acyl-CoA + Acetyl-CoA <=> CoA + 3-Oxoacyl-CoA (R00391, EC 2.3.1.16). Catalysed by acetyl-CoA acyltransferase 2: acaa2 (108233695); acetyl-CoA acyltransferase: hadhb (108233358).
(2) 3-Oxoacyl-CoA <=> (3S)-3-Hydroxyacyl-CoA. (3S)-3-Hydroxyacyl-CoA + NAD+ <=> 3-Oxoacyl-CoA + NADH + H+ (R01778, EC 1.1.1.211, 1.1.1.35). Catalysed by 3-hydroxyacyl-CoA dehydrogenase: hadh (108235435); enoyl-CoA hydratase / long-chain 3-hydroxyacyl-CoA dehydrogenase: hadhab (108239107).
(3) (3S)-3-Hydroxyacyl-CoA <=> trans-2,3-Dehydroacyl-CoA. (3S)-3-Hydroxyacyl-CoA <=> trans-2,3-Dehydroacyl-CoA + H2O (R02685, EC 4.2.1.17). Catalysed by enoyl-CoA hydratase: echs1 (108233980); enoyl-CoA hydratase / long-chain 3-hydroxyacyl-CoA dehydrogenase: hadhab.
(4) trans-2,3-Dehydroacyl-CoA => Acyl-CoA. Acyl-CoA + NADP+ <=> trans-2,3-Dehydroacyl-CoA + NADPH + H+ (R07162, EC 1.3.1.38). Catalysed by mitochondrial enoyl-[acyl-carrier protein] reductase / trans-2-enoyl-CoA reductase: mecr (108235538).
(5) From the substrate of step 1: Butanoyl-CoA + Acetyl-CoA => 3-Oxohexanoyl-CoA. Acetyl-CoA + Butanoyl-CoA <=> CoA + 3-Oxohexanoyl-CoA (R01177, EC 2.3.1.16). Catalysed by acetyl-CoA acyltransferase 2: acaa2; acetyl-CoA acyltransferase: hadhb.
(6) 3-Oxohexanoyl-CoA <=> (S)-Hydroxyhexanoyl-CoA. (S)-Hydroxyhexanoyl-CoA + NAD+ <=> 3-Oxohexanoyl-CoA + NADH + H+ (R04748, EC 1.1.1.211, 1.1.1.35). Catalysed by 3-hydroxyacyl-CoA dehydrogenase: hadh; enoyl-CoA hydratase / long-chain 3-hydroxyacyl-CoA dehydrogenase: hadhab.
(7) (S)-Hydroxyhexanoyl-CoA <=> trans-Hex-2-enoyl-CoA. (S)-Hydroxyhexanoyl-CoA <=> trans-Hex-2-enoyl-CoA + H2O (R04749, EC 4.2.1.17). Catalysed by enoyl-CoA hydratase: echs1; enoyl-CoA hydratase / long-chain 3-hydroxyacyl-CoA dehydrogenase: hadhab.
(8) trans-Hex-2-enoyl-CoA => Hexanoyl-CoA. trans-Hex-2-enoyl-CoA + NADPH + H+ <=> Hexanoyl-CoA + NADP+ (R06985, EC 1.3.1.38). Catalysed by mitochondrial enoyl-[acyl-carrier protein] reductase / trans-2-enoyl-CoA reductase: mecr.
(9) Hexanoyl-CoA + Acetyl-CoA => 3-Oxooctanoyl-CoA. Hexanoyl-CoA + Acetyl-CoA <=> CoA + 3-Oxooctanoyl-CoA (R04747, EC 2.3.1.16). Catalysed by acetyl-CoA acyltransferase 2: acaa2; acetyl-CoA acyltransferase: hadhb.
(10) 3-Oxooctanoyl-CoA <=> (S)-3-Hydroxyoctanoyl-CoA. (S)-3-Hydroxyoctanoyl-CoA + NAD+ <=> 3-Oxooctanoyl-CoA + NADH + H+ (R04745, EC 1.1.1.211, 1.1.1.35). Catalysed by 3-hydroxyacyl-CoA dehydrogenase: hadh; enoyl-CoA hydratase / long-chain 3-hydroxyacyl-CoA dehydrogenase: hadhab.
(11) (S)-3-Hydroxyoctanoyl-CoA <=> trans-Oct-2-enoyl-CoA. (S)-3-Hydroxyoctanoyl-CoA <=> trans-Oct-2-enoyl-CoA + H2O (R04746, EC 4.2.1.17). Catalysed by enoyl-CoA hydratase: echs1; enoyl-CoA hydratase / long-chain 3-hydroxyacyl-CoA dehydrogenase: hadhab.
(12) trans-Oct-2-enoyl-CoA => Octanoyl-CoA. Octanoyl-CoA + NADP+ <=> trans-Oct-2-enoyl-CoA + NADPH + H+ (R03776, EC 1.3.1.38). Catalysed by mitochondrial enoyl-[acyl-carrier protein] reductase / trans-2-enoyl-CoA reductase: mecr.
(13) Octanoyl-CoA + Acetyl-CoA => 3-Oxodecanoyl-CoA. Octanoyl-CoA + Acetyl-CoA <=> CoA + 3-Oxodecanoyl-CoA (R03778, EC 2.3.1.16). Catalysed by acetyl-CoA acyltransferase 2: acaa2; acetyl-CoA acyltransferase: hadhb.
(14) 3-Oxodecanoyl-CoA <=> (S)-Hydroxydecanoyl-CoA. (S)-Hydroxydecanoyl-CoA + NAD+ <=> 3-Oxodecanoyl-CoA + NADH + H+ (R04743, EC 1.1.1.211, 1.1.1.35). Catalysed by 3-hydroxyacyl-CoA dehydrogenase: hadh; enoyl-CoA hydratase / long-chain 3-hydroxyacyl-CoA dehydrogenase: hadhab.
(15) (S)-Hydroxydecanoyl-CoA <=> trans-Dec-2-enoyl-CoA. (S)-Hydroxydecanoyl-CoA <=> trans-Dec-2-enoyl-CoA + H2O (R04744, EC 4.2.1.17). Catalysed by enoyl-CoA hydratase: echs1; enoyl-CoA hydratase / long-chain 3-hydroxyacyl-CoA dehydrogenase: hadhab.
(16) trans-Dec-2-enoyl-CoA => Decanoyl-CoA. Decanoyl-CoA + NADP+ <=> trans-Dec-2-enoyl-CoA + NADPH + H+ (R04753, EC 1.3.1.38). Catalysed by mitochondrial enoyl-[acyl-carrier protein] reductase / trans-2-enoyl-CoA reductase: mecr.
(17) Decanoyl-CoA + Acetyl-CoA => 3-Oxododecanoyl-CoA. Decanoyl-CoA + Acetyl-CoA <=> CoA + 3-Oxododecanoyl-CoA (R04742, EC 2.3.1.16). Catalysed by acetyl-CoA acyltransferase 2: acaa2; acetyl-CoA acyltransferase: hadhb.
(18) 3-Oxododecanoyl-CoA <=> (S)-3-Hydroxydodecanoyl-CoA. (S)-3-Hydroxydodecanoyl-CoA + NAD+ <=> 3-Oxododecanoyl-CoA + NADH + H+ (R04741, EC 1.1.1.211, 1.1.1.35). Catalysed by 3-hydroxyacyl-CoA dehydrogenase: hadh; enoyl-CoA hydratase / long-chain 3-hydroxyacyl-CoA dehydrogenase: hadhab.
(19) (S)-3-Hydroxydodecanoyl-CoA <=> 2-trans-Dodecenoyl-CoA. (S)-3-Hydroxydodecanoyl-CoA <=> 2-trans-Dodecenoyl-CoA + H2O (R04170, EC 4.2.1.17). Catalysed by enoyl-CoA hydratase: echs1; enoyl-CoA hydratase / long-chain 3-hydroxyacyl-CoA dehydrogenase: hadhab.
(20) 2-trans-Dodecenoyl-CoA => Lauroyl-CoA. Lauroyl-CoA + NADP+ <=> 2-trans-Dodecenoyl-CoA + NADPH + H+ (R03856, EC 1.3.1.38). Catalysed by mitochondrial enoyl-[acyl-carrier protein] reductase / trans-2-enoyl-CoA reductase: mecr.
(21) Lauroyl-CoA + Acetyl-CoA => 3-Oxotetradecanoyl-CoA. Lauroyl-CoA + Acetyl-CoA <=> CoA + 3-Oxotetradecanoyl-CoA (R03858, EC 2.3.1.16). Catalysed by acetyl-CoA acyltransferase 2: acaa2; acetyl-CoA acyltransferase: hadhb.
(22) 3-Oxotetradecanoyl-CoA <=> (S)-3-Hydroxytetradecanoyl-CoA. (S)-3-Hydroxytetradecanoyl-CoA + NAD+ <=> 3-Oxotetradecanoyl-CoA + NADH (R04739, EC 1.1.1.211, 1.1.1.35). Catalysed by 3-hydroxyacyl-CoA dehydrogenase: hadh; enoyl-CoA hydratase / long-chain 3-hydroxyacyl-CoA dehydrogenase: hadhab.
(23) (S)-3-Hydroxytetradecanoyl-CoA <=> trans-Tetradec-2-enoyl-CoA. (S)-3-Hydroxytetradecanoyl-CoA <=> trans-Tetradec-2-enoyl-CoA + H2O (R04740, EC 4.2.1.17). Catalysed by enoyl-CoA hydratase: echs1; enoyl-CoA hydratase / long-chain 3-hydroxyacyl-CoA dehydrogenase: hadhab.
(24) trans-Tetradec-2-enoyl-CoA => Tetradecanoyl-CoA. Tetradecanoyl-CoA + NADP+ <=> trans-Tetradec-2-enoyl-CoA + NADPH + H+ (R03989, EC 1.3.1.38). Catalysed by mitochondrial enoyl-[acyl-carrier protein] reductase / trans-2-enoyl-CoA reductase: mecr.
(25) Tetradecanoyl-CoA + Acetyl-CoA => 3-Oxopalmitoyl-CoA. Tetradecanoyl-CoA + Acetyl-CoA <=> CoA + 3-Oxopalmitoyl-CoA (R03991, EC 2.3.1.16). Catalysed by acetyl-CoA acyltransferase 2: acaa2; acetyl-CoA acyltransferase: hadhb.
(26) 3-Oxopalmitoyl-CoA <=> (S)-3-Hydroxyhexadecanoyl-CoA. (S)-3-Hydroxyhexadecanoyl-CoA + NAD+ <=> 3-Oxopalmitoyl-CoA + NADH + H+ (R04737, EC 1.1.1.211, 1.1.1.35). Catalysed by 3-hydroxyacyl-CoA dehydrogenase: hadh; enoyl-CoA hydratase / long-chain 3-hydroxyacyl-CoA dehydrogenase: hadhab.
(27) (S)-3-Hydroxyhexadecanoyl-CoA <=> trans-Hexadec-2-enoyl-CoA. (S)-3-Hydroxyhexadecanoyl-CoA <=> trans-Hexadec-2-enoyl-CoA + H2O (R04738, EC 4.2.1.17). Catalysed by enoyl-CoA hydratase: echs1; enoyl-CoA hydratase / long-chain 3-hydroxyacyl-CoA dehydrogenase: hadhab.
(28) trans-Hexadec-2-enoyl-CoA => Palmitoyl-CoA. Palmitoyl-CoA + NADP+ <=> trans-Hexadec-2-enoyl-CoA + NADPH + H+ (R01278, EC 1.3.1.38). Catalysed by mitochondrial enoyl-[acyl-carrier protein] reductase / trans-2-enoyl-CoA reductase: mecr.

[Further reactions]
  Palmitoyl-CoA => Hexadecanoic acid. Palmitoyl-CoA + H2O <=> CoA + Hexadecanoic acid (R01274, EC 3.1.2.2, 3.1.2.22). Catalysed by acyl-coenzyme A thioesterase 1/2/4: 108232790, 108232791, acot20 (108233374), 108235644, 108250245, 112450351; palmitoyl-protein thioesterase: ppt2b (108237780), ppt1 (108249591), 108249862; acyl-coenzyme A thioesterase 7: acot7 (108236744).
  Malonyl-CoA + Very-long-chain acyl-CoA => Very-long-chain 3-oxoacyl-CoA. Very-long-chain acyl-CoA + Malonyl-CoA <=> Very-long-chain 3-oxoacyl-CoA + CO2 + CoA (R10825, EC 2.3.1.199). Catalysed by elongation of very long chain fatty acids protein 6: elovl6 (108236629), 108246245, 108251040; elongation of very long chain fatty acids protein 5: elovl5 (108234123); elongation of very long chain fatty acids protein 1: elovl1b (108230856), elovl1a (108239575); elongation of very long chain fatty acids protein 4: 108231727, elovl4a (108232315); elongation of very long chain fatty acids protein 7: elovl7a (108244810).
  Very-long-chain 3-oxoacyl-CoA => Very-long-chain (3R)-3-hydroxyacyl-CoA. Very-long-chain (3R)-3-hydroxyacyl-CoA + NADP+ <=> Very-long-chain 3-oxoacyl-CoA + NADPH + H+ (R10826, EC 1.1.1.330). Catalysed by 17beta-estradiol 17-dehydrogenase / very-long-chain 3-oxoacyl-CoA reductase: hsd17b12b (108234813), hsd17b12a (108245742), hsd20b2 (108248270).
  Very-long-chain (3R)-3-hydroxyacyl-CoA => Very-long-chain trans-2,3-dehydroacyl-CoA. Very-long-chain (3R)-3-hydroxyacyl-CoA <=> Very-long-chain trans-2,3-dehydroacyl-CoA + H2O (R10827, EC 4.2.1.134). Catalysed by very-long-chain (3R)-3-hydroxyacyl-CoA dehydratase: hacd3 (108229839), hacd1 (108230429), hacd2 (108238871), 108242096, hacd4 (108242276).
  Very-long-chain trans-2,3-dehydroacyl-CoA => Long-chain acyl-CoA. Very-long-chain acyl-CoA + NADP+ <=> Very-long-chain trans-2,3-dehydroacyl-CoA + NADPH + H+ (R10828, EC 1.3.1.93). Catalysed by very-long-chain enoyl-CoA reductase: tecra (108241336), tecrb (108241483).
  Long-chain acyl-CoA => Long-chain fatty acid. Long-chain acyl-CoA + H2O <=> Long-chain fatty acid + CoA (R09450, EC 3.1.2.2). Catalysed by acyl-coenzyme A thioesterase 1/2/4: 108232790, 108232791, acot20, 108235644, 108250245, 112450351; acyl-coenzyme A thioesterase THEM4: them4 (108241061); acyl-coenzyme A thioesterase 7: acot7; acyl-coenzyme A thioesterase MBLAC2: mblac2 (108236468).

Name of this pathway: Fatty acid elongation - Kryptolebias marmoratus (mangrove rivulus)
KEGG pathway kmr00062
Class: Metabolism > Lipid metabolism

[Modules complete in this genome]
  Fatty acid elongation in endoplasmic reticulum (M00415)
  Fatty acid elongation in mitochondria (M00085)
